Peptoniphilus equinus CBA3646
=============================

Carbohydrate-active enzymes of this genome, by CAZy family (locus or protein name [GenBank protein]).
Taxonomy ID: 3016343
Lineage: cellular organisms; Bacteria; Bacillati; Bacillota; Tissierellia; Tissierellales; Peptoniphilaceae; Peptoniphilus
Glycoside Hydrolases (GH) in 3 proteins; GlycosylTransferases (GT) in 6 proteins; Carbohydrate Esterases (CE) in 1 proteins

GH18 (1): O6R05_03570 [WBW50639.1]
GH26 (1): O6R05_06560 [WBW49657.1]
GH73 (1): O6R05_07715 [WBW49879.1]
GT4 (2): O6R05_02620 [WBW50455.1]; O6R05_02635 [WBW50458.1]
GT26 (1): O6R05_02660 [WBW50463.1]
GT28 (1): O6R05_04455 [WBW49268.1]
GT51 (1): O6R05_02560 [WBW50444.1]
GT119 (1): O6R05_04290 [WBW49236.1]
CE4 (1): O6R05_01130 [WBW50191.1]